Type II secretion/Type IV pili in Ralstonia pseudosolanacearum GMI1000

Genome GCF_000009125.1 (Betaproteobacteria); 23 of 27 orthologous groups present.

- FimT, Type IV pilus assembly protein FimT or FimU (COG4970): RS_RS03605 (WP_011000671.1, 186 aa), RS_RS03635 (WP_011000677.1, 203 aa), RS_RS13415 (WP_016723684.1, 162 aa), RS_RS23385 (WP_038937906.1, 230 aa)
- GspC, Type II secretion system/type IV pili GspC/PulC/PilP protein, contains PDZ domain (COG3031): RS_RS15595 (WP_011002996.1, 228 aa)
- GspD, Type II/type III secretion systems/type IV pilus secretin GspD/PulD/PilQ/YscC/InvG/EscC/HrcC,GspD/ SctC family (COG1450): RS_RS15640 (WP_011003005.1, 805 aa), RS_RS21315 (WP_011004171.1, 568 aa)
- GspE, Type II secretion system/type IV pilus assembly ATPase GspE/PulE/PilB (COG2804): RS_RS11580 (WP_011002233.1, 567 aa), RS_RS14130 (WP_011002731.1, 575 aa), RS_RS15645 (WP_028853770.1, 518 aa), RS_RS17860 (WP_011003464.1, 561 aa)
- GspF, Type II secretion system/type IV pilus membrane platform protein GspF/PulF/PilC (COG1459): RS_RS11585 (WP_011002234.1, 400 aa), RS_RS14135 (WP_011002732.1, 421 aa), RS_RS15650 (WP_011003007.1, 403 aa), RS_RS17865 (WP_011003465.1, 395 aa), RS_RS19400 (WP_011003774.1, 397 aa)
- GspL, Type II secretion system/type IV pilus alignment protein GspL/PulL/PilM (COG4972): RS_RS14910 (WP_011002880.1, 356 aa)
- GspM, Type II secretion system/type IV pilus alignment protein GspM/PulM/PilN (COG3166): RS_RS14905 (WP_011002879.1, 210 aa)
- GspN, Type II secretion system protein GspN/PulN (COG6001): RS_RS15635 (WP_011003004.1, 283 aa)
- GspO, Type II secretion system/type IV prepilin peptidase GspO/PulO/PilD (COG1989): RS_RS14140 (WP_029240316.1, 293 aa)
- GspO, Type II secretion system/type IV prepilin peptidase GspO/PulO/PilD (COG2165): RS_RS11540 (WP_011002225.1, 164 aa), RS_RS11545 (WP_011002226.1, 130 aa), RS_RS11550 (WP_011002227.1, 172 aa), RS_RS11590 (WP_011002235.1, 155 aa), RS_RS15600 (WP_011002997.1, 156 aa), RS_RS15610 (WP_011002999.1, 135 aa), RS_RS17820 (WP_011003456.1, 159 aa), RS_RS17825 (WP_011003457.1, 129 aa), RS_RS17830 (WP_011003458.1, 172 aa), RS_RS17870 (WP_011003466.1, 144 aa), RS_RS19405 (WP_011003775.1, 144 aa), RS_RS19410 (WP_011003776.1, 154 aa), RS_RS19415 (WP_011003777.1, 128 aa), RS_RS19420 (WP_011003778.1, 158 aa)
- ComE, Type II secretion system/DNA uptake membrane channel ComE/HofQ (COG4796): RS_RS11555 (WP_242413357.1, 755 aa), RS_RS14890 (WP_275541829.1, 712 aa), RS_RS17835 (WP_011003459.1, 754 aa), RS_RS19435 (WP_011003781.1, 698 aa)
- PulJ, Type II secretion system protein PulJ/XcpW (COG4795): RS_RS15615 (WP_011003000.1, 240 aa)
- PilO, Type II secretion system/type IV pilus alignment protein PilO (COG3167): RS_RS14900 (WP_020832821.1, 219 aa)
- FimV, Type IV pilus assembly protein FimV (COG3170): RS_RS09980 (WP_011001922.1, 962 aa), RS_RS18055 (WP_275762968.1, 651 aa)
- PilA, Type IV pilus major pilin PilA (COG4969): RS_RS02790 (WP_011000516.1, 173 aa), RS_RS02795 (WP_011000517.1, 168 aa)
- PilE, Type IV pilus minor pilin/pseudopilin PilE (COG4968): RS_RS03610 (WP_011000672.1, 143 aa), RS_RS03640 (WP_011000678.1, 161 aa), RS_RS13420 (WP_011002590.1, 146 aa), RS_RS23360 (WP_011004569.1, 155 aa)
- PilF, Type IV pilus assembly pilotin PilF, contains TPR repeats (COG3063): RS_RS06075 (WP_011001163.1, 263 aa), RS_RS15915 (WP_011003056.1, 296 aa)
- PilJ, PilJ domain of type IV pilus chemoreceptor PilJ (COG6004): RS_RS03375 (WP_011000626.1, 743 aa)
- PilT, Type IV pilus retraction ATPase PilT/PilU (COG2805): RS_RS13430 (WP_011002592.1, 347 aa)
- PilV, Type IV pilus minor pilin/pseudopilin PilV (COG4967): RS_RS03660 (WP_011000682.1, 205 aa), RS_RS13410 (WP_011002588.1, 196 aa), RS_RS23380 (WP_020371786.1, 178 aa)
- PilW, Type IV pilus minor pilin/pseudopilin PilW (COG4966): RS_RS03625 (WP_011000675.1, 313 aa), RS_RS03655 (WP_011000681.1, 328 aa), RS_RS13405 (WP_016723683.1, 342 aa), RS_RS23375 (WP_011004572.1, 250 aa)
- PilX, Type IV pilus assembly protein PilX (COG4726): RS_RS03620 (WP_011000674.1, 206 aa), RS_RS03650 (WP_011000680.1, 220 aa), RS_RS13400 (WP_011002586.1, 178 aa), RS_RS23370 (WP_011004571.1, 193 aa)
- PilY1, Type IV pilus tip-associated adhesin PilY1 (COG3419): RS_RS03615 (WP_011000673.1, 613 aa), RS_RS03645 (WP_011000679.1, 1323 aa), RS_RS13395 (WP_011002585.1, 1070 aa), RS_RS23365 (WP_011004570.1, 1111 aa)
Not found in this genome: EpsS (COG6003), GspS (COG6002), PilX2 (COG6006), PilY2 (COG6005)
